Organism: Litorilituus lipolyticus. Proteins placed by automatic annotation (unreviewed entries).

Sub-pathway: D-glyceraldehyde 3-phosphate and glycerone phosphate from D-glucose
Step 2 of 4: glucose-6-phosphate isomerase (EC 5.3.1.9). Genes: pgi (EPA86_05225, A0A502L077), pgi (EPA86_01215, A0A502L8W8)
  alpha-D-glucose 6-phosphate = beta-D-fructose 6-phosphate [RHEA:11816]
Step 3 of 4: 6-phosphofructokinase (EC 2.7.1.11). Genes: EPA86_18070 (A0A502KPM9)
  beta-D-fructose 6-phosphate + ATP = beta-D-fructose 1,6-bisphosphate + ADP + H(+) [RHEA:16109]
Step 4 of 4: fructose-bisphosphate aldolase (EC 4.1.2.13). Genes: EPA86_05345 (A0A502KZP0)
  beta-D-fructose 1,6-bisphosphate = D-glyceraldehyde 3-phosphate + dihydroxyacetone phosphate [RHEA:14729]

Sub-pathway: D-glyceraldehyde 3-phosphate from glycerone phosphate
Step 1 of 1: triose-phosphate isomerase (EC 5.3.1.1). Genes: tpiA (EPA86_11010, A0A502KSR1)
  D-glyceraldehyde 3-phosphate = dihydroxyacetone phosphate [RHEA:18585]

Sub-pathway: pyruvate from D-glyceraldehyde 3-phosphate
Step 2 of 5: phosphoglycerate kinase (EC 2.7.2.3). Genes: pgk (EPA86_05350, A0A502L2N4)
  (2R)-3-phosphoglycerate + ATP = (2R)-3-phospho-glyceroyl phosphate + ADP [RHEA:14801]
Step 3 of 5: phosphoglycerate mutase (2,3-diphosphoglycerate-dependent) (EC 5.4.2.11); phosphoglycerate mutase (2,3-diphosphoglycerate-independent) (EC 5.4.2.12). Genes: gpmI (EPA86_04215, A0A502L638)
  (2R)-2-phosphoglycerate = (2R)-3-phosphoglycerate [RHEA:15901]
Step 4 of 5: phosphopyruvate hydratase (EC 4.2.1.11). Genes: eno (EPA86_06295, A0A502KXS2)
  (2R)-2-phosphoglycerate = phosphoenolpyruvate + H2O [RHEA:10164]
Step 5 of 5: pyruvate kinase (EC 2.7.1.40). Genes: pyk (EPA86_13195, A0A502KQ14)
  pyruvate + ATP = phosphoenolpyruvate + ADP + H(+) [RHEA:18157]

Pathway: glycolysis (carbohydrate degradation) in Litorilituus lipolyticus.
